A KEGG organism pathway
Organism: Oceanimonas sp. GK1 (Prokaryotes > Bacteria > other Gammaproteobacteria > Oceanimonas)
Genes are placed on KEGG's reference pathway by orthology. The organism may not use every step.

Genes
* GU3_05710: DNA polymerase III subunit epsilon [K02342; EC 2.7.7.7]
* GU3_06785: DNA polymerase III, epsilon subunit [K02342; EC 2.7.7.7]
* GU3_06905: DNA polymerase III subunit epsilon [K02342; EC 2.7.7.7]
* GU3_12915: DNA polymerase III, alpha subunit [K02337; EC 2.7.7.7]
* GU3_11515: DNA polymerase III, subunits gamma and tau [K02343; EC 2.7.7.7]
* GU3_09895: DNA polymerase III subunit delta' [K02341; EC 2.7.7.7]
* GU3_06155: DNA polymerase III, delta subunit [K02340; EC 2.7.7.7]
* GU3_04455: DNA polymerase III subunit chi [K02339; EC 2.7.7.7]
* GU3_01920: DNA polymerase III subunit beta [K02338; EC 2.7.7.7]
* GU3_15035: replicative DNA helicase [K02314; EC 5.6.2.3]
* GU3_04070: single-strand binding protein [K03111]
* GU3_06780: ribonuclease H [K03469; EC 3.1.26.4]
* GU3_12920: Ribonuclease H [K03470; EC 3.1.26.4]
* GU3_02505: DNA polymerase I [K02335; EC 2.7.7.7]
* GU3_13460: DNA ligase, NAD-dependent [K01972; EC 6.5.1.2]

Name of this pathway: DNA replication - Oceanimonas sp. GK1
KEGG pathway oce03030
Class: Genetic Information Processing > Replication and repair
